Organism: Selaginella moellendorffii
Source: MapMan bin assignment (PLAZA 5.0)

Envelope to bridging (2):
SMO116G0096, SMO364G0157

Movement (4):
SMO104G0002, SMO119G0482, SMO266G0096, SMO356G0438

Shape determination (10):
SMO119G0139 SMO115G0064 SMO119G0512 SMO223G0040 SMO119G0177 SMO119G0343 SMO119G0211 SMO115G0296 SMO119G0222 SMO115G0220

MapMan bin: Cytoskeleton organisation > nuclear dynamics
Identifier: 20.4
Parent bin: Cytoskeleton organisation
Child terms with annotated genes: Cytoskeleton organisation > nuclear dynamics > nuclear envelope to cytoskeleton bridging (2); Cytoskeleton organisation > nuclear dynamics > nuclear movement (4); Cytoskeleton organisation > nuclear dynamics > nuclear shape determination (10)
